Abscisate biosynthesis in Beta vulgaris subsp. vulgaris

Class: Plant hormone biosynthesis. Proteins placed by automatic annotation (unreviewed entries).

Member: zeaxanthin epoxidase (EC 1.14.15.21). Genes: BVRB_003210 (A0A0J8B447)
  all-trans-zeaxanthin + 4 reduced [2Fe-2S]-[ferredoxin] + 2 O2 + 4 H(+) = all-trans-violaxanthin + 4 oxidized [2Fe-2S]-[ferredoxin] + 2 H2O [RHEA:32443]
